Oxidative phosphorylation in Alishewanella jeotgali KCTC 22429

Class: Energy metabolism. Proteins placed by automatic annotation (unreviewed entries).

Member: cytochrome-c oxidase (EC 7.1.1.9). Genes: AJE_01736 (H3ZAJ4), AJE_09759 (H3ZF17)
  4 Fe(II)-[cytochrome c] + O2 + 8 H(+)(in) = 4 Fe(III)-[cytochrome c] + 2 H2O + 4 H(+)(out) [RHEA:11436]
Other members. Genes: AJE_01751 (H3ZAJ7)
